Phospholipid metabolism in Motiliproteus coralliicola

Class: Lipid metabolism. Proteins placed by automatic annotation (unreviewed entries).

Member: acyl phosphate:glycerol-3-phosphate acyltransferase (EC 2.3.1.275). Genes: plsY (DV711_13485, A0A369WGY0)
  an acyl phosphate + sn-glycerol 3-phosphate = a 1-acyl-sn-glycero-3-phosphate + phosphate [RHEA:34075]
Member: phosphate acyltransferase (EC 2.3.1.274). Genes: plsX (DV711_03805, A0A369WT95)
  a fatty acyl-[ACP] + phosphate = an acyl phosphate + holo-[ACP] [RHEA:42292]
